Organism: Pseudoscardovia radai. Proteins placed by automatic annotation (unreviewed entries).

Sub-pathway: (S)-lactate from pyruvate
Step 1 of 1: L-lactate dehydrogenase (EC 1.1.1.27). Genes: ldh (PSRA_0868, A0A261EY61)
  (S)-lactate + NAD(+) = pyruvate + NADH + H(+) [RHEA:23444]

Pathway: pyruvate fermentation to lactate (fermentation) in Pseudoscardovia radai.
